Spliceosome - Babylonia areolata (ivory shell)
KEGG pathway barl03040
Organism: Babylonia areolata (ivory shell) (Eukaryotes > Animals > other Protostomes > Mollusks)
Projected from a reference pathway through KEGG orthologs, so not all of it need apply to this organism.
Only part of this genome's gene assignments is listed here.
Class: Genetic Information Processing > Transcription

After transcription, eukaryotic mRNA precursors contain protein-coding exons and noncoding introns. In the following splicing, introns are excised and exons are joined by a macromolecular complex, the spliceosome. The standard spliceosome is made up of five small nuclear ribonucleoproteins (snRNPs), U1, U2, U4, U5, and U6 snRNPs, and several spliceosome-associated proteins (SAPs). Spliceosomes are not a simple stable complex, but a dynamic family of particles that assemble on the mRNA precursor and help fold it into a conformation that allows transesterification to proceed. Various spliceosome forms (e.g. A-, B- and C-complexes) have been identified.

Genes:
- 143281334: SNW domain-containing protein 1 [K06063]
- 143279919: peptidyl-prolyl isomerase E (cyclophilin E) [K09564; EC 5.2.1.8]
- 143287534: peptidyl-prolyl isomerase H (cyclophilin H) [K09567; EC 5.2.1.8]
- 143302249: pre-mRNA-processing factor 19 [K10599; EC 2.3.2.27]
- 143300622: small nuclear ribonucleoprotein-associated protein B'-like isoform X1 [K11086]
- 143300865: small nuclear ribonucleoprotein D1 [K11087]
- 143288369: small nuclear ribonucleoprotein D3 [K11088]
- 143286683: U1 small nuclear ribonucleoprotein A [K11091]
- 143294686: U2 small nuclear ribonucleoprotein A' [K11092]
- 143300964: U1 small nuclear ribonucleoprotein 70kDa [K11093]
- 143282907: small nuclear ribonucleoprotein E [K11097]
- 143285122: small nuclear ribonucleoprotein F [K11098]
- 143295741: U4/U6.U5 tri-snRNP-associated protein 1 [K11984]
- 143275885: U6 snRNA-associated Sm-like protein LSm2 [K12621]
- 143284831: U6 snRNA-associated Sm-like protein LSm3 [K12622]
- 143279740: U6 snRNA-associated Sm-like protein LSm4 [K12623]
- 143291904: U6 snRNA-associated Sm-like protein LSm5 [K12624]
- 143282325: U6 snRNA-associated Sm-like protein LSm6 [K12625]
- 143287735: U6 snRNA-associated Sm-like protein LSm7 [K12626]
- 143284705: U6 snRNA-associated Sm-like protein LSm8 [K12627]
- 143275901: U4/U6 small nuclear ribonucleoprotein PRP4 [K12662]
- 143299610: peptidyl-prolyl cis-trans isomerase-like 1 [K12733; EC 5.2.1.8]
- 143282768: ATP-dependent RNA helicase DDX46/PRP5 [K12811; EC 5.6.2.7]
- 143276162: ATP-dependent RNA helicase UAP56/SUB2 [K12812; EC 5.6.2.7]
- 143289796: pre-mRNA-splicing factor ATP-dependent RNA helicase DHX16 [K12813; EC 5.6.2.6]
- 143300772: pre-mRNA-splicing factor ATP-dependent RNA helicase DHX38/PRP16 [K12815; EC 5.6.2.6]
- 143300603: pre-mRNA-splicing factor ATP-dependent RNA helicase DHX15/PRP43 [K12820; EC 5.6.2.6]
- 143293884: pre-mRNA-processing factor 40 [K12821]
- 143296450: RNA-binding protein 25 [K12822]
- 143289193: splicing factor 3A subunit 1 [K12825]
- 143301156: splicing factor 3A subunit 2 [K12826]
- 143297928: splicing factor 3A subunit 3 [K12827]
- 143293469: splicing factor 3B subunit 1 [K12828]
- 143281241: splicing factor 3B subunit 2 [K12829]
- 143285430: splicing factor 3B subunit 3 [K12830]
- 143302074: splicing factor 3B subunit 4 [K12831]
- 143280429: splicing factor 3B subunit 5 [K12832]
- 143277054: pre-mRNA branch site protein p14 [K12833]
- 143286020: PHD finger-like domain-containing protein 5A [K12834]
- 143293372: ATP-dependent RNA helicase DDX42 [K12835; EC 5.6.2.7]
- 143277419: splicing factor U2AF 35 kDa subunit [K12836]
- 143291299: survival of motor neuron-related-splicing factor 30 [K12839]
- 143299799: splicing factor 45 [K12840]
- 143295518: calcium homeostasis endoplasmic reticulum protein [K12841]
- 143289268: U2-associated protein SR140 [K12842]
- 143284550: U4/U6 small nuclear ribonucleoprotein PRP3 [K12843]
- 143292518: U4/U6 small nuclear ribonucleoprotein PRP31 [K12844]
- 143293165: U4/U6 small nuclear ribonucleoprotein SNU13 [K12845]
- 143279452: U4/U6.U5 tri-snRNP-associated protein 3 [K12846]
- 143292971: U4/U6.U5 tri-snRNP-associated protein 2 [K12847]
- 143298930: U4/U6.U5 tri-snRNP component SNU23 [K12848]
- 143279747: pre-mRNA-splicing factor 38A [K12849]
- 143289896: pre-mRNA-splicing factor 38B [K12850]
- 143301224: 116 kDa U5 small nuclear ribonucleoprotein component [K12852]
- 143293618: pre-mRNA-splicing helicase BRR2 [K12854; EC 5.6.2.6]
- 143291099: pre-mRNA-processing factor 6 [K12855]
- 143288409: pre-mRNA-processing factor 8 [K12856]
- 143276076: ATP-dependent RNA helicase DDX23/PRP28 [K12858; EC 5.6.2.7]
- 143286842: U5 snRNP protein, DIM1 family [K12859]
- 143282982: pre-mRNA-splicing factor CDC5/CEF1 [K12860]
- 143288327: pre-mRNA-splicing factor SPF27 [K12861]
- 143298794: pleiotropic regulator 1 [K12862]
- 143275386: protein CWC15 [K12863]
- 143300221: beta-catenin-like protein 1 [K12864]
- 143285238: polyglutamine-binding protein 1 [K12865]
- 143276028: pre-mRNA-splicing factor SYF1 [K12867]
- 143280952: crooked neck [K12869]
- 143285215: pre-mRNA-splicing factor ISY1 [K12870]
- 143291524: pre-mRNA-splicing factor RBM22/SLT11 [K12872]
- 143282812: bud site selection protein 31 [K12873]
- 143279741: intron-binding protein aquarius [K12874]
- 143296906: RNA-binding protein 8A [K12876]
- 143294896: protein mago nashi [K12877]
- 143294762: THO complex subunit 1 [K12878]
- 143283754: THO complex subunit 2 [K12879]
- 143297341: THO complex subunit 3 [K12880]
- 143280746: THO complex subunit 4 [K12881]
- 143297421: nuclear cap-binding protein subunit 1 [K12882]
- 143275620: nuclear cap-binding protein subunit 2 [K12883]
- 143288971: heterogeneous nuclear ribonucleoprotein G [K12885]
- 143302169: serine/arginine-rich splicing factor 1 [K12890]
- 143292394: serine/arginine-rich splicing factor 2-like [K12891]
- 143301214: serine/arginine-rich splicing factor 3 [K12892]
- 143277300: transformer-2 protein homolog beta-like [K12897]
- 143283386: splicing factor 1 [K13095]
- 143280048: G patch domain and KOW motifs-containing protein [K13101]
- 143277415: pre-mRNA-splicing factor CWC26 [K13106]
- 143289200: RNA-binding motif protein, X-linked 2 [K13107]
- 143282971: smad nuclear-interacting protein 1 [K13108]
- 143288596: THO complex subunit 5 [K13174]
- 143288299: THO complex subunit 6 [K13175]
- 143285160: THO complex subunit 7 [K13176]
- 143275154: U2 spliceosomal RNA [K14277]
- 143297546: U2 spliceosomal RNA [K14277]
- 143275089: U5 spliceosomal RNA [K14279]
- 143275097: U5 spliceosomal RNA [K14279]
- 143275099: U5 spliceosomal RNA [K14279]
- 143275100: U5 spliceosomal RNA [K14279]
- 143283110: splicing factor YJU2 [K28527]
